Organism: Physcomitrium patens
Source: MapMan bin assignment (PLAZA 5.0)

Component Tic20-I/IV (2):
- LOC141045013 (protein TIC 20-I, chloroplastic-like)
- LOC112293424 (protein TIC 20-I, chloroplastic)

Component Tic100 (1):
LOC112291540

Component Tic56 (1):
LOC112289848

MapMan bin: Protein translocation > chloroplast > inner envelope TIC translocation system > TIC-20 complex
Identifier: 23.1.3.1
Parent bin: Protein translocation > chloroplast > inner envelope TIC translocation system
Child terms with annotated genes: Protein translocation > chloroplast > inner envelope TIC translocation system > TIC-20 complex > component Tic20-I/IV (2); Protein translocation > chloroplast > inner envelope TIC translocation system > TIC-20 complex > component Tic100 (1); Protein translocation > chloroplast > inner envelope TIC translocation system > TIC-20 complex > component Tic56 (1)
